# Mycolic acid biosynthesis - Amycolatopsis acidiphila
KEGG pathway aacd00074
Organism: Amycolatopsis acidiphila (Prokaryotes > Bacteria > Actinomycetota > Amycolatopsis)
Derived from the reference map by orthology, which does not show that the pathway is active here.
Class: Metabolism > Lipid metabolism

Mycolic acids are alpha-alkyl, beta-hydroxy long-chain fatty acids, which are essential components of the cell walls of mycobacteria and related bacteria such as Nocardia and Rhodococcus. The structures of mycolic acids are composed of a meromycolic chain and an alpha-branch. Functional groups and carbon chain lengths vary depending on the genus, species and strain levels of bacteria. Corynebacteria also synthesize mycolic acids, called corynomycolic acids, which are shorter and less modified than mycobacterial mycolic acids. In mycobacteria, the biosynthetic pathway starts with de novo synthesis and elongation of fatty acids by FAS I and FAS II, respectively. FAS II products undergo further elongation, desaturation and modification to produce meromycolic acids, while carboxylation of very-long-chain acyl-CoA further elongated by FAS I yields carboxyacyl-CoA (alpha-branch). Mycolic beta-ketoester formed by condensation of the activated meromycolic chain and the carboxylated acyl chain, upon reduction, leads to the mature mycolate, TMM (trehalose monomycolate). Mycolyltransferase (Ag85) then catalyzes the transfer of a mycolate from TMM to the cell wall arabinogalactan and to other TMMs to form mAGP and TDM (trehalose dimycolate), respectively.

Reactions:
* Acetyl-CoA => Malonyl-CoA. ATP + Acetyl-CoA + HCO3- <=> ADP + Orthophosphate + Malonyl-CoA (R00742, EC 6.4.1.2). Catalysed by acetyl-CoA/propionyl-CoA/long-chain acyl-CoA carboxylase, biotin carboxylase, biotin carboxyl carrier protein: LWP59_04130.
* Malonyl-CoA + Acyl-carrier protein => Malonyl-[acyl-carrier protein]. Malonyl-CoA + Acyl-carrier protein <=> CoA + Malonyl-[acyl-carrier protein] (R01626, EC 2.3.1.39). Catalysed by [acyl-carrier-protein] S-malonyltransferase: LWP59_31070.
* Long-chain trans-2-enoyl-[acyl-carrier protein] => Long-chain acyl-[acyl-carrier protein]. Long-chain acyl-[acyl-carrier protein] + NAD+ <=> Long-chain trans-2-enoyl-[acyl-carrier protein] + NADH + H+ (R13261, EC 1.3.1.118). Catalysed by meromycolic acid enoyl-[acyl-carrier protein] reductase: fabI (LWP59_15090).
* Very-long-chain trans-2-enoyl-[acyl-carrier protein] => Very-long-chain acyl-[acyl-carrier protein]. Very-long-chain acyl-[acyl-carrier protein] + NAD+ <=> Very-long-chain trans-2-enoyl-[acyl-carrier protein] + NADH + H+ (R13265, EC 1.3.1.118). Catalysed by meromycolic acid enoyl-[acyl-carrier protein] reductase: fabI.
* Ultra-long-chain mono-unsaturated trans-2-enoyl-[acyl-carrier protein] => Ultra-long-chain mono-unsaturated acyl-[acyl-carrier protein]. Ultra-long-chain mono-unsaturated acyl-[acyl-carrier protein] + NAD+ <=> Ultra-long-chain mono-unsaturated trans-2-enoyl-[acyl-carrier protein] + NADH + H+ (R13269, EC 1.3.1.118). Catalysed by meromycolic acid enoyl-[acyl-carrier protein] reductase: fabI.
* Ultra-long-chain di-unsaturated trans-2-enoyl-[acyl-carrier protein] => Ultra-long-chain di-unsaturated acyl-[acyl-carrier protein]. Ultra-long-chain di-unsaturated acyl-[acyl-carrier protein] + NAD+ <=> Ultra-long-chain di-unsaturated trans-2-enoyl-[acyl-carrier protein] + NADH + H+ (R13273, EC 1.3.1.118). Catalysed by meromycolic acid enoyl-[acyl-carrier protein] reductase: fabI.
* Very-long-chain acyl-CoA => Very-long-chain alpha-carboxyacyl-CoA. ATP + Very-long-chain acyl-CoA + HCO3- <=> ADP + Orthophosphate + Very-long-chain alpha-carboxyacyl-CoA (R13256, EC 6.4.1.-). Catalysed by acetyl-CoA/propionyl-CoA/long-chain acyl-CoA carboxylase, biotin carboxylase, biotin carboxyl carrier protein: LWP59_04130; propionyl-CoA/long-chain acyl-CoA carboxylase carboxyl transferase subunit: LWP59_04180; acyl-CoA carboxylase epsilon subunit: LWP59_04175.

Other genes on the map:
* LWP59_03340: acyl carrier protein [K02078]
* LWP59_31080: acyl carrier protein [K02078]
